Solute transport > primary active transport > P-type ATPase superfamily > P2 family > P2A-type calcium cation-transporting ATPase (ECA)
Pisum sativum, MapMan bin assignment (PLAZA 5.0)

Identifier: 24.1.2.2.1
Parent bin: Solute transport > primary active transport > P-type ATPase superfamily > P2 family

Genes assigned to this bin (4):
Psat3g047560, Psat4g163120, Psat4g163160, Psat5g037840
